Organism: Schrenkiella parvula
Source: MapMan bin assignment (PLAZA 5.0)

Genes assigned to this bin (1):
- Sp7g27640

MapMan bin: RNA processing > RNA surveillance > exosome complex > associated co-factor activities > SUPERKILLER (SKI) regulation complex > component SKI8/VIP3
Identifier: 16.4.1.2.6.3
Parent bin: RNA processing > RNA surveillance > exosome complex > associated co-factor activities > SUPERKILLER (SKI) regulation complex
